MapMan bin: DNA damage response > homologous recombination repair (HR) > Smc5-Smc6 complex > NSE2-SMC5-SMC6 subcomplex > component SMC5
Species: Micromonas commoda
Database: MapMan bin assignment (PLAZA 5.0)
Identifier: 14.3.6.1.1
Parent bin: DNA damage response > homologous recombination repair (HR) > Smc5-Smc6 complex > NSE2-SMC5-SMC6 subcomplex

Genes assigned to this bin (1):
- MCO04G035
